DTTP biosynthesis in Xenorhabdus eapokensis

Class: Pyrimidine metabolism. Proteins placed by automatic annotation (unreviewed entries).

Member: thymidylate synthase (EC 2.1.1.45). Genes: thyA (Xedl_02455, A0A1Q5TPF2)
  dUMP + (6R)-5,10-methylene-5,6,7,8-tetrahydrofolate = 7,8-dihydrofolate + dTMP [RHEA:12104]
